MapMan bin: Nutrient uptake > metal homeostasis > iron > chelation-based strategy uptake
Species: Ceratophyllum demersum
Database: MapMan bin assignment (PLAZA 5.0)
Identifier: 25.4.2.2
Parent bin: Nutrient uptake > metal homeostasis > iron
Child terms with annotated genes: Nutrient uptake > metal homeostasis > iron > chelation-based strategy uptake > phytosiderophore biosynthesis (2); Nutrient uptake > metal homeostasis > iron > chelation-based strategy uptake > ferric cation-chelator transporter (YSL) (6)

Nutrient uptake > metal homeostasis > iron > chelation-based strategy uptake > phytosiderophore biosynthesis (2):
CDE01G0827, CDE05G1036

Nutrient uptake > metal homeostasis > iron > chelation-based strategy uptake > ferric cation-chelator transporter (YSL) (6):
CDE05G0377, CDE05G0846, CDE11G0375, CDE02G3465, CDE04G1570, CDE02G0440
